L-histidine biosynthesis in Talaromyces islandicus

Class: Amino-acid biosynthesis. Proteins placed by automatic annotation (unreviewed entries).

Sub-pathway: L-histidine from 5-phospho-alpha-D-ribose 1-diphosphate
Step 1 of 9: ATP phosphoribosyltransferase (EC 2.4.2.17). Genes: PISL3812_08301 (A0A0U1M6M8)
  1-(5-phospho-beta-D-ribosyl)-ATP + diphosphate = 5-phospho-alpha-D-ribose 1-diphosphate + ATP [RHEA:18473]
Step 3 of 9: phosphoribosyl-AMP cyclohydrolase (EC 3.5.4.19); phosphoribosyl-ATP diphosphatase (EC 3.6.1.31); histidinol dehydrogenase (EC 1.1.1.23). Genes: PISL3812_06323 (A0A0U1M166)
  1-(5-phospho-beta-D-ribosyl)-5'-AMP + H2O = 1-(5-phospho-beta-D-ribosyl)-5-[(5-phospho-beta-D-ribosylamino)methylideneamino]imidazole-4-carboxamide [RHEA:20049]
  1-(5-phospho-beta-D-ribosyl)-ATP + H2O = 1-(5-phospho-beta-D-ribosyl)-5'-AMP + diphosphate + H(+) [RHEA:22828]
  L-histidinol + 2 NAD(+) + H2O = L-histidine + 2 NADH + 3 H(+) [RHEA:20641]
Step 4 of 9: 1-(5-phosphoribosyl)-5-[(5-phosphoribosylamino)methylideneamino]imidazole-4-carboxamide isomerase (EC 5.3.1.16). Genes: PISL3812_05625 (A0A0U1LZ40)
  1-(5-phospho-beta-D-ribosyl)-5-[(5-phospho-beta-D-ribosylamino)methylideneamino]imidazole-4-carboxamide = 5-[(5-phospho-1-deoxy-D-ribulos-1-ylimino)methylamino]-1-(5-phospho-beta-D-ribosyl)imidazole-4-carboxamide [RHEA:15469]
Step 5 of 9: imidazole glycerol-phosphate synthase (EC 4.3.2.10); glutaminase (EC 3.5.1.2). Genes: PISL3812_01916 (A0A0U1LNR0)
  5-[(5-phospho-1-deoxy-D-ribulos-1-ylimino)methylamino]-1-(5-phospho-beta-D-ribosyl)imidazole-4-carboxamide + L-glutamine = D-erythro-1-(imidazol-4-yl)glycerol 3-phosphate + 5-amino-1-(5-phospho-beta-D-ribosyl)imidazole-4-carboxamide + L-glutamate + H(+) [RHEA:24793]
  L-glutamine + H2O = L-glutamate + NH4(+) [RHEA:15889]
Step 6 of 9: imidazoleglycerol-phosphate dehydratase (EC 4.2.1.19). Genes: PISL3812_05860 (A0A0U1LZU6)
  D-erythro-1-(imidazol-4-yl)glycerol 3-phosphate = 3-(imidazol-4-yl)-2-oxopropyl phosphate + H2O [RHEA:11040]
Step 8 of 9: histidinol-phosphatase (EC 3.1.3.15). Genes: PISL3812_08511 (A0A0U1M7X9)
  L-histidinol phosphate + H2O = L-histidinol + phosphate [RHEA:14465]
Step 9 of 9: histidinol dehydrogenase (EC 1.1.1.23). Genes: hisD (PISL3812_05513, A0A0U1LYR8)
  L-histidinol + 2 NAD(+) + H2O = L-histidine + 2 NADH + 3 H(+) [RHEA:20641]
